EMBL GEMs Bacillus campisalis SA2 6: Energy Metabolism
Organism: Bacillus campisalis SA2 6
3 reactions and 3 genes.
The model file names no subsystems; reactions are grouped by the subsystem or pathway that their identifiers have in BiGG, VMH, KEGG or MetaCyc, so a group may be only a fragment of its pathway.

1. Menaquinone:FAD oxidoreductase
   Flavin adenine dinucleotide reduced + Menaquinone 8 => Flavin adenine dinucleotide oxidized + Menaquinol 8  (cytosol)
   Genes: WP_046522637.1 and WP_046523876.1 and WP_046523877.1

2. Quinon:iron(III) oxidoreductase
   2 Fe3+ [extracellular space] + Ubiquinol [cytosol] => 2 Fe2+ [extracellular space] + 2 H+ [extracellular space] + Ubiquinone [cytosol]

3. NAD:FAD oxidoreductase
   Flavin adenine dinucleotide reduced + 2 Nicotinamide adenine dinucleotide + Ferredoxin (reduced form 4:2) <=> Flavin adenine dinucleotide oxidized + 2 Nicotinamide adenine dinucleotide - reduced + Ferredoxin (oxidized form 4:2)  (cytosol)
   Genes: WP_046523876.1 and WP_046523877.1

Genes: WP_046522637.1, WP_046523876.1, WP_046523877.1